Clusters of the STRING functional association network
Organism: Prevotella melaninogenica ATCC 25845

Mixed, incl. BspA type Leucine rich repeat region, and Sequence-specific double-stranded DNA binding: ADK96652.1, ADK96579.1, ADK96760.1, ADK96882.1, ADK97049.1, ADK96752.1
Glycosyl hydrolases family 25, and HNH nuclease: ADK97183.1, ADK96707.1, ADK96777.1, ADK97053.1, ADK97355.1
Mixed, incl. Fido-like domain superfamily, and Papain-like cysteine peptidase superfamily: ADK96254.1, ADK96111.1, ADK95510.1, ADK95947.1, cutC, ADK95588.1, ADK96057.1, ADK95345.1, ADK96318.1, ADK95562.1, ADK96215.1, ADK96223.1
Mixed, incl. Fido-like domain superfamily, and Carbon-sulfur lyase activity: ADK95588.1, ADK96057.1, ADK95345.1, ADK96318.1, ADK95562.1, ADK96223.1
Mixed, incl. Thiol protease, and Copper ion binding: ADK96254.1, ADK96111.1, ADK95510.1, ADK95947.1, cutC, ADK96215.1
Mixed, incl. Cro/C1-type helix-turn-helix domain, and HipA-like, C-terminal: ADK95421.1, ADK96483.1, ADK96513.1, ADK95753.1, ADK96289.1, ADK95648.1, ADK95201.1, cadA, ADK95693.1, ADK95544.1, ADK96014.1, ADK97298.1, ADK96577.1, ADK97437.1, ADK97444.1, ADK97381.1, ADK96769.1, ADK96712.1, ADK97293.1
HipA-like, C-terminal, and Cro/C1-type helix-turn-helix domain: ADK95421.1, ADK96483.1, ADK96513.1, ADK95753.1, ADK97298.1, ADK96577.1, ADK97437.1, ADK97381.1, ADK96769.1, ADK96712.1, ADK97293.1
Transcription regulator, HipB-like, and HipA-like, C-terminal: ADK97298.1, ADK96577.1, ADK97437.1, ADK97381.1, ADK96769.1, ADK96712.1
Mixed, incl. FMN-binding split barrel, and PdaC/RsiV-like superfamily: ADK96437.1, ADK95904.1, ADK96406.1, ADK95853.1, ADK96471.1, ADK95937.1, ADK96069.1, ADK95469.1, ADK96104.1, ADK97432.1, ADK96589.1, ADK96889.1, ADK96886.1, ADK97023.1, ADK97149.1, ADK96867.1, ADK96750.1
Mixed, incl. FMN-binding split barrel, and PdaC/RsiV-like superfamily: ADK96437.1, ADK96471.1, ADK95937.1, ADK96069.1, ADK95469.1, ADK96104.1, ADK97432.1, ADK96589.1, ADK97023.1, ADK97149.1, ADK96867.1, ADK96750.1
Mixed, incl. Pyridoxamine 5-phosphate oxidase, and Helix-turn-helix, HxlR type: ADK96437.1, ADK95937.1, ADK96069.1, ADK97023.1, ADK97149.1, ADK96867.1, ADK96750.1
Mixed, incl. PdaC/RsiV-like superfamily, and Inositol phosphate metabolism: ADK96471.1, ADK95469.1, ADK96104.1, ADK97432.1, ADK96589.1
Mixed, incl. Nucleobase-containing compound transport: ADK95904.1, ADK96406.1, ADK95853.1, ADK96889.1, ADK96886.1
Mixed, incl. Glyoxylate and dicarboxylate metabolism, and KilA, N-terminal: tadA, ADK95361.1, ADK95801.1, ADK95279.1, ADK96451.1, ADK95932.1, ADK96324.1, ADK95984.1, ADK96398.1, ADK96897.1, ADK96583.1, ADK97235.1, ADK97391.1, ADK97317.1, ADK97207.1, ADK96576.1, ADK96987.1, ADK97272.1, ADK97372.1, ADK97021.1, ADK97431.1, pdxB-3, ADK96883.1, ADK96905.1, ADK96543.1, ADK97076.1, ADK97095.1
Mixed, incl. Glyoxylate and dicarboxylate metabolism, and KilA, N-terminal: tadA, ADK95361.1, ADK96324.1, ADK95984.1, ADK96398.1, ADK96897.1, ADK97317.1, ADK97207.1, ADK96576.1, ADK96987.1, ADK97272.1, ADK97372.1, ADK97021.1, ADK97431.1, pdxB-3, ADK96883.1, ADK96905.1, ADK96543.1, ADK97076.1, ADK97095.1
Mixed, incl. Glyoxylate and dicarboxylate metabolism, and tRNA endonuclease-like domain superfamily: tadA, ADK95361.1, ADK96324.1, ADK95984.1, ADK96897.1, ADK97317.1, ADK97207.1, ADK96576.1, ADK96987.1, ADK97021.1, ADK97431.1, pdxB-3, ADK96883.1, ADK96905.1, ADK96543.1
Mixed, incl. Haloacid dehalogenase-like hydrolase, and tRNA endonuclease-like domain superfamily: tadA, ADK95361.1, ADK96324.1, ADK96897.1, ADK97021.1, pdxB-3
Putative binding domain, N-terminal, and Peptidase S8, subtilisin, Ser-active site: ADK97085.1, ADK97058.1, ADK97404.1, ADK96591.1, ADK97457.1
Mixed, incl. Cell projection organization, and Bacterial DNA-binding protein: ADK95984.1, ADK97317.1, ADK97207.1, ADK96576.1, ADK96987.1
KilA, N-terminal, and Metal-dependent hydrolase: ADK96398.1, ADK97272.1, ADK97372.1, ADK97076.1, ADK97095.1
Mixed, incl. Alginate O-acetyltransferase AlgI, and SGNH hydrolase superfamily: ADK95801.1, ADK95279.1, ADK96451.1, ADK95932.1, ADK96583.1, ADK97235.1, ADK97391.1
Mostly uncharacterized, incl. DNA replication initiation, and Hexapeptide transferase, conserved site: ADK95976.1, ADK95586.1, ADK95867.1, ADK96239.1, ADK95406.1, ADK95639.1, ADK96258.1, ADK95269.1, ADK95543.1, ADK96947.1, ADK97335.1, ADK97199.1
Mixed, incl. DNA replication initiation, and NodB homology domain: ADK96239.1, ADK95406.1, ADK95639.1, ADK96258.1, ADK95269.1, ADK95543.1
Mixed, incl. Hexapeptide transferase, conserved site, and 6-O-methylguanine DNA methyltransferase, DNA binding domain: ADK95976.1, ADK95586.1, ADK95867.1, ADK96947.1, ADK97335.1, ADK97199.1
Mostly uncharacterized, incl. Histidine metabolism, and Peptidase M3A/M3B: ADK97353.1, ADK96660.1, ADK97427.1, ADK97451.1, ADK97111.1, ADK97231.1, ADK96864.1, ADK97480.1, ADK97097.1, ADK97380.1, ADK96734.1, ADK96558.1, ADK96590.1, ADK96691.1, ADK96626.1, hutI, hutH, hutU, ADK96555.1, ADK96778.1, ADK97198.1, ADK97347.1
Mostly uncharacterized, incl. Peptidase M3A/M3B, and YqgF/RNase H-like domain: ADK97353.1, ADK96660.1, ADK97427.1, ADK97451.1, ADK97380.1, ADK96734.1, ADK96558.1, ADK96590.1, ADK96691.1, ADK96626.1, ADK96555.1, ADK96778.1, ADK97198.1
Mixed, incl. Abi-like protein, and KAP family P-loop domain: ADK97353.1, ADK96660.1, ADK97427.1, ADK97451.1, ADK96555.1, ADK96778.1, ADK97198.1
Protein of unknown function DUF6080, and Acyltransferase family: ADK95311.1, ADK96255.1, ADK95783.1, ADK95852.1, ADK96516.1, ADK96455.1
Mixed, incl. Peptidase M3A/M3B, and YqgF/RNase H-like domain: ADK97380.1, ADK96734.1, ADK96558.1, ADK96590.1, ADK96691.1, ADK96626.1
TonB-dependent receptor-like, and Transmembrane helix: ADK97111.1, ADK97231.1, ADK96864.1, ADK97480.1, ADK97097.1
Mixed, incl. DDH domain, and Protein of unknown function DUF2130: ADK95953.1, ADK95289.1, ADK95591.1, ADK95353.1, ADK96245.1, ADK95454.1
Mixed, incl. YjjU-like, and Phosphate ion transport: ADK95705.1, ADK96133.1, ADK95412.1, ADK96300.1, ADK95682.1, ADK96582.1, ADK97478.1
Mixed, incl. HIT-like superfamily, and Organonitrogen compound catabolic process: ADK96442.1, ADK95273.1, ADK96021.1, ADK96262.1, ADK95892.1, ADK96418.1
Mostly uncharacterized, incl. Nuclease, and Endopeptidase activity: ADK96423.1, lepB, ADK95808.1, ADK96503.1, ADK95845.1, ADK95511.1, ADK95227.1, ADK96126.1, ADK95559.1, ADK95873.1, ADK96528.1, ADK96514.1, ADK95827.1, ADK96054.1, ADK96139.1, ADK96265.1, ADK96434.1, ADK95720.1, ADK96229.1, ADK96033.1, ADK95857.1, ADK95396.1, ADK95893.1, ADK96457.1, ADK95771.1, ADK95762.1, ADK95451.1, ADK95877.1, rnpA, hemD, ADK95327.1, ADK97479.1, ADK96686.1, ADK96836.1, ADK96625.1, ADK96763.1, lspA, ADK97006.1, ADK96844.1, ADK96802.1, ADK97287.1, ADK97274.1, ADK97110.1, ADK97240.1, ADK97190.1, ADK97445.1
Mixed, incl. Endopeptidase activity, and Cysteine-type peptidase activity: ADK96423.1, lepB, ADK95808.1, ADK95511.1, ADK95227.1, ADK96126.1, ADK95559.1, ADK96514.1, ADK95827.1, ADK96139.1, ADK96265.1, ADK96434.1, ADK95720.1, ADK95396.1, ADK95893.1, ADK96457.1, ADK95771.1, ADK95451.1, ADK95877.1, rnpA, hemD, ADK95327.1, ADK96686.1, ADK96836.1, ADK96625.1, ADK96763.1, lspA, ADK97006.1, ADK96802.1, ADK97445.1
Mixed, incl. Endopeptidase activity, and Cysteine-type peptidase activity: ADK96423.1, lepB, ADK95808.1, ADK95511.1, ADK95227.1, ADK96126.1, ADK95559.1, ADK96514.1, ADK95827.1, ADK96139.1, ADK95451.1, ADK95877.1, rnpA, hemD, ADK95327.1, ADK96686.1, ADK96836.1, ADK96625.1, ADK96763.1, lspA, ADK97006.1, ADK96802.1, ADK97445.1
Mixed, incl. Serine-type endopeptidase activity, and Peptidase M50: ADK96423.1, lepB, ADK95808.1, ADK95511.1, ADK95227.1, ADK96126.1, ADK95559.1, ADK96514.1, ADK95827.1, ADK96139.1, ADK95451.1, ADK96802.1, ADK97445.1
Mixed, incl. Acid-thiol ligase activity, and ATPase, nucleotide binding domain: ADK96423.1, ADK95511.1, ADK95559.1, ADK95827.1, ADK96139.1
Mixed, incl. Peptidase M50, and Signal peptide processing: lepB, ADK95808.1, ADK95227.1, ADK96126.1, ADK96514.1, ADK97445.1
Mixed, incl. Peptidase family C69, and Peptidase M23: ADK96686.1, ADK96836.1, ADK96625.1, ADK96763.1, lspA, ADK97006.1
